# Glycolysis / Gluconeogenesis - Carboxydichorda subterranea
KEGG pathway csub00010
Organism: Carboxydichorda subterranea (Prokaryotes > Bacteria > other Bacillota > Carboxydichorda)
Projected from a reference pathway through KEGG orthologs, so not all of it need apply to this organism.
Only part of this genome's gene assignments is listed here.
Class: Metabolism > Carbohydrate metabolism

[Reactions]
- alpha-D-Glucose 6-phosphate <=> D-Fructose 6-phosphate (R13199, EC 5.3.1.9). Catalysed by glucose/mannose-6-phosphate isomerase: U7230_03135.
- D-Fructose 6-phosphate => D-Fructose 1,6-bisphosphate. ATP + D-Fructose 6-phosphate <=> ADP + D-Fructose 1,6-bisphosphate (R00756, EC 2.7.1.11). Catalysed by ATP-dependent phosphofructokinase / diphosphate-dependent phosphofructokinase: U7230_03305.
- alpha-D-Glucose 6-phosphate <=> beta-D-Glucose 6-phosphate (R02739, EC 5.3.1.9). Catalysed by glucose/mannose-6-phosphate isomerase: U7230_03135.
- alpha-D-Glucose 6-phosphate <=> beta-D-Fructose 6-phosphate (R02740, EC 5.3.1.9). Catalysed by glucose/mannose-6-phosphate isomerase: U7230_03135.
- D-Fructose 6-phosphate <=> D-Fructose 1,6-bisphosphate. Diphosphate + D-Fructose 6-phosphate <=> Orthophosphate + D-Fructose 1,6-bisphosphate (R00764, EC 2.7.1.90). Catalysed by ATP-dependent phosphofructokinase / diphosphate-dependent phosphofructokinase: U7230_03305.
